GDP-alpha-D-mannose biosynthesis in Pseudomonas chlororaphis

Class: Nucleotide-sugar biosynthesis. Proteins placed by automatic annotation (unreviewed entries).

Sub-pathway: GDP-alpha-D-mannose from alpha-D-mannose 1-phosphate (GTP route)
Step 1 of 1: mannose-1-phosphate guanylyltransferase (EC 2.7.7.13); mannose-6-phosphate isomerase (EC 5.3.1.8). Genes: VM99_14185 (A0A0G3GK79), VM99_27765 (A0A0G3GKK5)
  alpha-D-mannose 1-phosphate + GTP + H(+) = GDP-alpha-D-mannose + diphosphate [RHEA:15229]
  D-mannose 6-phosphate = D-fructose 6-phosphate [RHEA:12356]
